# Lymphocytic Myocarditis

Organism: Mus musculus
Source: Rat Genome Database disease ontology annotations
Evidence codes: ISO sequence orthology

Genes annotated directly (2):
- Icam1 (intercellular adhesion molecule 1): ISO PMID:9205546
- Vcam1 (vascular cell adhesion molecule 1): ISO PMID:9205546

Identifier: DOID:9009185
Parent terms: is a myocarditis
